A KEGG organism pathway
Organism: Paracoccus zhejiangensis (Prokaryotes > Bacteria > Alphaproteobacteria > Paracoccus)
The steps and any description are KEGG's general ones. This genome's genes are matched to them by orthology.

[Reactions]
UDP-glucose => UDP-glucuronate. UDP-glucose + H2O + 2 NAD+ <=> UDP-glucuronate + 2 NADH + 2 H+ (R00286, EC 1.1.1.22). Catalysed by UDPglucose 6-dehydrogenase: CX676_19590.
L-Galactose => L-Galactono-1,4-lactone. L-Galactose + NAD+ <=> L-Galactono-1,4-lactone + NADH + H+ (R07675, EC 1.1.1.122). Catalysed by D-threo-aldose 1-dehydrogenase: CX676_00475.
D-Glucuronolactone <=> D-Glucarate. D-Glucuronolactone + NAD+ + 2 H2O <=> D-Glucarate + NADH + H+ (R02957, EC 1.2.1.3). Catalysed by aldehyde dehydrogenase (NAD+): CX676_08440, CX676_11095, CX676_18165.
D-Glucarate <=> 5-Dehydro-4-deoxy-D-glucarate. D-Glucarate <=> 5-Dehydro-4-deoxy-D-glucarate + H2O (R02752, EC 4.2.1.40). Catalysed by glucarate dehydratase: CX676_19070.
5-Dehydro-4-deoxy-D-glucarate <=> 2,5-Dioxopentanoate. 5-Dehydro-4-deoxy-D-glucarate <=> 2,5-Dioxopentanoate + H2O + CO2 (R02279, EC 4.2.1.41). Catalysed by 5-dehydro-4-deoxyglucarate dehydratase: kdgD (CX676_05250).
2,5-Dioxopentanoate <=> 2-Oxoglutarate. 2,5-Dioxopentanoate + NADP+ + H2O <=> 2-Oxoglutarate + NADPH + H+ (R00264, EC 1.2.1.26, 1.2.1.3). Catalysed by aldehyde dehydrogenase (NAD+): CX676_08440, CX676_11095, CX676_18165; 2,5-dioxopentanoate dehydrogenase: CX676_13320.
D-Glucarate <=> 2-Dehydro-3-deoxy-D-glucarate. D-Glucarate <=> 2-Dehydro-3-deoxy-D-glucarate + H2O (R08056, EC 4.2.1.40). Catalysed by glucarate dehydratase: CX676_19070.
2-Dehydro-3-deoxy-L-arabinonate <=> 2,5-Dioxopentanoate. 2-Dehydro-3-deoxy-L-arabinonate <=> 2,5-Dioxopentanoate + H2O (R02278, EC 4.2.1.43). Catalysed by 2-keto-3-deoxy-L-arabinonate dehydratase: CX676_00745.
D-Galacturonate => D-Galactaro-1,5-lactone. D-Galacturonate + NAD+ <=> D-Galactaro-1,5-lactone + NADH + H+ (R10841, EC 1.1.1.203). Catalysed by uronate dehydrogenase: CX676_12905.
L-Arabinonate <=> 2-Dehydro-3-deoxy-L-arabinonate. L-Arabinonate <=> 2-Dehydro-3-deoxy-L-arabinonate + H2O (R02522, EC 4.2.1.25). Catalysed by L-arabonate dehydrase: CX676_01050.
3-Dehydro-L-gulonate <=> (4R,5S)-4,5,6-Trihydroxy-2,3-dioxohexanoate. 3-Dehydro-L-gulonate + NAD+ <=> (4R,5S)-4,5,6-Trihydroxy-2,3-dioxohexanoate + NADH + H+ (R02637, EC 1.1.1.130). Catalysed by 3-dehydro-L-gulonate 2-dehydrogenase: CX676_12965.
3-Dehydro-L-gulonate <=> (4R,5S)-4,5,6-Trihydroxy-2,3-dioxohexanoate. 3-Dehydro-L-gulonate + NADP+ <=> (4R,5S)-4,5,6-Trihydroxy-2,3-dioxohexanoate + NADPH + H+ (R02639, EC 1.1.1.130). Catalysed by 3-dehydro-L-gulonate 2-dehydrogenase: CX676_12965.

[Compounds on the reference map, across all species]
Pyruvate; 2-Oxoglutarate; UDP-glucose; Ascorbate; GDP-mannose; myo-Inositol; UDP-glucuronate; D-Glucuronate; D-Arabinose; D-Xylulose 5-phosphate; L-Arabinose; D-Galacturonate; 2,5-Dioxopentanoate; L-Arabinonate; D-Tagaturonate; UDP-D-galacturonate; 3-Dehydro-L-gulonate; D-Arabinono-1,4-lactone; 5-Dehydro-4-deoxy-D-glucarate; 2-Dehydro-3-deoxy-L-arabinonate; L-Gulonate; D-Glucarate; D-Arabinonate; D-Galactarate; L-Gulono-1,4-lactone; Monodehydroascorbate; L-Ribulose 5-phosphate; L-Arabinono-1,4-lactone; L-Galactono-1,4-lactone; 2-Hydroxy-3-oxopropanoate; Threonate; L-Galactose; GDP-L-galactose; D-Glucuronolactone; beta-D-Glucuronoside; 3-Dehydro-L-threonate; L-xylo-Hexulonolactone; L-Xylulose 5-phosphate; 2-Dehydro-3-deoxy-D-xylonate; 2-Dehydro-3-deoxy-D-glucarate; 1-Phospho-alpha-D-galacturonate; (4R,5S)-4,5,6-Trihydroxy-2,3-dioxohexanoate; D-Glucuronate 1-phosphate; L-Xylonate; L-Lyxonate; Dehydroascorbate; Dehydro-D-arabinono-1,4-lactone; 3-Dehydro-L-gulonate 6-phosphate; L-Gulose; L-Gulose 1-phosphate; GDP-L-gulose; beta-L-Galactose 1-phosphate; L-Galactonate; L-Ascorbate 6-phosphate; D-Galactaro-1,5-lactone; D-Galactaro-1,4-lactone; L-Galactono-1,5-lactone

The pathway described above: Ascorbate and aldarate metabolism - Paracoccus zhejiangensis
KEGG pathway pzh00053
Class: Metabolism > Carbohydrate metabolism

[Related pathways]
Citrate cycle (TCA cycle); Pentose and glucuronate interconversions; Fructose and mannose metabolism; Amino sugar and nucleotide sugar metabolism; Glyoxylate and dicarboxylate metabolism
